A KEGG organism pathway
Organism: Yersinia canariae (Prokaryotes > Bacteria > Enterobacteria > Yersinia)
Genes are placed on KEGG's reference pathway by orthology. The organism may not use every step.
Only part of this genome's gene assignments is listed here.

[Reactions]
Benzoyl phosphate => Benzoate. Benzoyl phosphate + H2O <=> Benzoate + Orthophosphate (R01421, EC 3.6.1.7). Catalysed by acylphosphatase: F0T03_08785.
3-Hydroxy-5-oxohexanoate => 3-Hydroxy-5-oxohexanoyl-CoA. 3-Hydroxy-5-oxohexanoate + Acetyl-CoA <=> 3-Hydroxy-5-oxohexanoyl-CoA + Acetate (R07832, EC 2.8.3.8). Catalysed by acetate CoA/acetoacetate CoA-transferase alpha subunit: atoD (F0T03_19960); acetate CoA/acetoacetate CoA-transferase beta subunit: F0T03_19965.

Name of this pathway: Aminobenzoate degradation - Yersinia canariae
KEGG pathway yca00627
Class: Metabolism > Xenobiotics biodegradation and metabolism
